# Carbon fixation in photosynthetic organisms - Actinoalloteichus hymeniacidonis
KEGG pathway ahm00710
Organism: Actinoalloteichus hymeniacidonis (Prokaryotes > Bacteria > Actinomycetota > Actinoalloteichus)
Genes are placed on KEGG's reference pathway by orthology. The organism may not use every step.
Class: Metabolism > Energy metabolism

Reductive pentose phosphate cycle (Calvin cycle) (module M00165, partly present):
1) CO2 + D-Ribulose 1,5-bisphosphate => 3-Phospho-D-glycerate. Reaction R00024. No gene is listed for this step.
2) 3-Phospho-D-glycerate => 3-Phospho-D-glyceroyl phosphate. ATP + 3-Phospho-D-glycerate <=> ADP + 3-Phospho-D-glyceroyl phosphate (R01512, EC 2.7.2.3). Catalysed by phosphoglycerate kinase: TL08_11630.
3) 3-Phospho-D-glyceroyl phosphate => D-Glyceraldehyde 3-phosphate. D-Glyceraldehyde 3-phosphate + Orthophosphate + NAD+ <=> 3-Phospho-D-glyceroyl phosphate + NADH + H+ (R01061, EC 1.2.1.12). Catalysed by glyceraldehyde 3-phosphate dehydrogenase (phosphorylating): TL08_11625.
4) D-Glyceraldehyde 3-phosphate <=> Glycerone phosphate (R01015, EC 5.3.1.1). Catalysed by triosephosphate isomerase (TIM): TL08_11635.
5) D-Glyceraldehyde 3-phosphate + Glycerone phosphate => D-Fructose 1,6-bisphosphate. D-Fructose 1,6-bisphosphate <=> Glycerone phosphate + D-Glyceraldehyde 3-phosphate (R01068, EC 4.1.2.13). Catalysed by fructose-bisphosphate aldolase, class II: TL08_16735, TL08_26195.
6) D-Fructose 1,6-bisphosphate => D-Fructose 6-phosphate. D-Fructose 1,6-bisphosphate + H2O <=> D-Fructose 6-phosphate + Orthophosphate (R00762, EC 3.1.3.11). Catalysed by fructose-1,6-bisphosphatase II: TL08_04170.
7) D-Fructose 6-phosphate + D-Glyceraldehyde 3-phosphate <=> D-Erythrose 4-phosphate + D-Xylulose 5-phosphate (R01067, EC 2.2.1.1). Catalysed by transketolase: TL08_11700, TL08_15355.
8) D-Erythrose 4-phosphate + Glycerone phosphate => Sedoheptulose 1,7-bisphosphate. Sedoheptulose 1,7-bisphosphate <=> Glycerone phosphate + D-Erythrose 4-phosphate (R01829, EC 4.1.2.13). Catalysed by fructose-bisphosphate aldolase, class II: TL08_16735, TL08_26195.
9) From the product of step 7: D-Erythrose 4-phosphate + D-Fructose 6-phosphate => Sedoheptulose 7-phosphate + D-Glyceraldehyde 3-phosphate. Sedoheptulose 7-phosphate + D-Glyceraldehyde 3-phosphate <=> D-Erythrose 4-phosphate + D-Fructose 6-phosphate (R08575, EC 2.2.1.2). Catalysed by transaldolase: TL08_11695.
10) From the product of step 8: Sedoheptulose 1,7-bisphosphate => Sedoheptulose 7-phosphate. Reaction R01845. No gene is listed for this step.
11) Sedoheptulose 7-phosphate + D-Glyceraldehyde 3-phosphate <=> D-Ribose 5-phosphate + D-Xylulose 5-phosphate (R01641, EC 2.2.1.1). Catalysed by transketolase: TL08_11700, TL08_15355.
12) D-Ribose 5-phosphate <=> D-Ribulose 5-phosphate (R01056, EC 5.3.1.6). Catalysed by ribose 5-phosphate isomerase B: TL08_07950.
13) From the product of step 11: D-Xylulose 5-phosphate => D-Ribulose 5-phosphate. D-Ribulose 5-phosphate <=> D-Xylulose 5-phosphate (R01529, EC 5.1.3.1). Catalysed by ribulose-phosphate 3-epimerase: TL08_11575.
14) D-Ribulose 5-phosphate => D-Ribulose 1,5-bisphosphate. Reaction R01523. No gene is listed for this step.

Further reactions:
- Oxaloacetate => (S)-Malate. (S)-Malate + NAD+ <=> Oxaloacetate + NADH + H+ (R00342, EC 1.1.1.37). Catalysed by malate dehydrogenase: TL08_24505.
